Organism: Chlamydomonas reinhardtii
Source: MapMan bin assignment (PLAZA 5.0)

Genes assigned to this bin (1):
- CHLRE_11g474800v5 (uncharacterized protein)

MapMan bin: Amino acid metabolism > biosynthesis > glutamate family > glutamate-derived amino acids > proline > alternative pathway > ornithine aminotransferase
Identifier: 4.1.1.1.4.2.2
Parent bin: Amino acid metabolism > biosynthesis > glutamate family > glutamate-derived amino acids > proline > alternative pathway
